Organism: Teichococcus oryzae. Proteins placed by automatic annotation (unreviewed entries).

Sub-pathway: CoA from (R)-pantothenate
Step 1 of 5: pantothenate kinase (EC 2.7.1.33). Genes: coaA (F0Q34_06345, A0A5B2TGT3)
  (R)-pantothenate + ATP = (R)-4'-phosphopantothenate + ADP + H(+) [RHEA:16373]
Step 3 of 5: phosphopantothenoylcysteine decarboxylase (EC 4.1.1.36); phosphopantothenate--cysteine ligase (CTP) (EC 6.3.2.5). Genes: coaBC (F0Q34_06505, A0A5B2TI81)
  N-[(R)-4-phosphopantothenoyl]-L-cysteine + H(+) = (R)-4'-phosphopantetheine + CO2 [RHEA:16793]
  (R)-4'-phosphopantothenate + L-cysteine + CTP = N-[(R)-4-phosphopantothenoyl]-L-cysteine + CMP + diphosphate + H(+) [RHEA:19397]
Step 4 of 5: pantetheine-phosphate adenylyltransferase (EC 2.7.7.3). Genes: coaD (F0Q34_05810, A0A5B2TLV7)
  (R)-4'-phosphopantetheine + ATP + H(+) = 3'-dephospho-CoA + diphosphate [RHEA:19801]
Step 5 of 5: dephospho-CoA kinase (EC 2.7.1.24). Genes: coaE (F0Q34_13410, A0A5B2TDZ0)
  3'-dephospho-CoA + ATP = ADP + CoA + H(+) [RHEA:18245]

Pathway: coenzyme A biosynthesis (cofactor biosynthesis) in Teichococcus oryzae.
